Sulfate assimilation in Takifugu flavidus

Class: Sulfur metabolism. Proteins placed by automatic annotation (unreviewed entries).

Other members. Genes: D4764_06G0002450 (A0A5C6MV15), D4764_11G0007170 (A0A5C6PI76)
